Pathway: Pantothenate and CoA biosynthesis - Lelliottia amnigena
KEGG pathway laz00770
Organism: Lelliottia amnigena (Prokaryotes > Bacteria > Enterobacteria > Lelliottia)
Derived from the reference map by orthology, which does not show that the pathway is active here.
Class: Metabolism > Metabolism of cofactors and vitamins

## Pantothenate biosynthesis, valine/L-aspartate => pantothenate (module M00119, complete in this genome)
1. L-Valine <=> 3-Methyl-2-oxobutanoic acid. L-Valine + 2-Oxoglutarate <=> 3-Methyl-2-oxobutanoic acid + L-Glutamate (R01214, EC 2.6.1.42). Catalysed by branched-chain amino acid aminotransferase: A8A57_20890.
2. 3-Methyl-2-oxobutanoic acid => 2-Dehydropantoate. 5,10-Methylenetetrahydrofolate + 3-Methyl-2-oxobutanoic acid + H2O <=> Tetrahydrofolate + 2-Dehydropantoate (R01226, EC 2.1.2.11). Catalysed by 3-methyl-2-oxobutanoate hydroxymethyltransferase: A8A57_03880.
3. 2-Dehydropantoate <=> (R)-Pantoate. (R)-Pantoate + NADP+ <=> 2-Dehydropantoate + NADPH + H+ (R02472, EC 1.1.1.169). Catalysed by 2-dehydropantoate 2-reductase: A8A57_04760.
4. New starting compound: L-Aspartate => beta-Alanine. L-Aspartate <=> beta-Alanine + CO2 (R00489, EC 4.1.1.11). Catalysed by aspartate 1-decarboxylase: A8A57_03870.
5. (R)-Pantoate + beta-Alanine => Pantothenate. ATP + (R)-Pantoate + beta-Alanine <=> AMP + Diphosphate + Pantothenate (R02473, EC 6.3.2.1). Catalysed by pantoate--beta-alanine ligase: A8A57_03875.

## Coenzyme A biosynthesis, pantothenate => CoA (module M00120, complete in this genome)
1. Pantothenate => D-4'-Phosphopantothenate. ATP + Pantothenate <=> ADP + D-4'-Phosphopantothenate (R03018, EC 2.7.1.33). Catalysed by type I pantothenate kinase: A8A57_01135.
2. D-4'-Phosphopantothenate => (R)-4'-Phosphopantothenoyl-L-cysteine. CTP + D-4'-Phosphopantothenate + L-Cysteine <=> CMP + Diphosphate + (R)-4'-Phosphopantothenoyl-L-cysteine (R04231, EC 6.3.2.5). Catalysed by phosphopantothenoylcysteine decarboxylase / phosphopantothenate---cysteine ligase: A8A57_00640.
3. (R)-4'-Phosphopantothenoyl-L-cysteine => Pantetheine 4'-phosphate. (R)-4'-Phosphopantothenoyl-L-cysteine <=> Pantetheine 4'-phosphate + CO2 (R03269, EC 4.1.1.36). Catalysed by phosphopantothenoylcysteine decarboxylase / phosphopantothenate---cysteine ligase: A8A57_00640.
4. Pantetheine 4'-phosphate <=> Dephospho-CoA. ATP + Pantetheine 4'-phosphate <=> Diphosphate + Dephospho-CoA (R03035, EC 2.7.7.3). Catalysed by pantetheine-phosphate adenylyltransferase: A8A57_00665.
5. Dephospho-CoA => CoA. ATP + Dephospho-CoA <=> ADP + CoA (R00130, EC 2.7.1.24). Catalysed by dephospho-CoA kinase: A8A57_03715.

## Further reactions
  3-Aminopropanal => beta-Alanine. 3-Aminopropanal + NAD+ + H2O <=> beta-Alanine + NADH + H+ (R00904, EC 1.2.1.3). Catalysed by aldehyde dehydrogenase (NAD+): A8A57_02890.
  Pantetheine 4'-phosphate <=> Dephospho-CoA. Dephospho-CoA + H2O <=> Pantetheine 4'-phosphate + AMP (R03036, EC 3.6.1.9). Catalysed by nucleoside triphosphate diphosphatase: A8A57_16775.
  CoA + Apo-[acyl-carrier protein] => Acyl-carrier protein + Adenosine 3',5'-bisphosphate. CoA + Apo-[acyl-carrier protein] <=> Adenosine 3',5'-bisphosphate + Acyl-carrier protein (R01625, EC 2.7.8.7, 2.7.8.-). Catalysed by holo-[acyl-carrier protein] synthase: acpS (A8A57_15735); enterobactin synthetase component D / holo-[acyl-carrier protein] synthase: A8A57_05865; 4'-phosphopantetheinyl transferase: A8A57_20325.
  Acyl-carrier protein => Pantetheine 4'-phosphate + Apo-[acyl-carrier protein]. Acyl-carrier protein + H2O <=> Pantetheine 4'-phosphate + Apo-[acyl-carrier protein] (R01623, EC 3.1.4.14). Catalysed by acyl carrier protein phosphodiesterase: A8A57_04635.
  Pyruvate => (S)-2-Acetolactate. (S)-2-Acetolactate + CO2 <=> 2 Pyruvate (R00226, EC 2.2.1.6). Catalysed by acetolactate synthase I/II/III large subunit: A8A57_00370, A8A57_03595, A8A57_10160, A8A57_17370, A8A57_20900; acetolactate synthase I/III small subunit: A8A57_00375, A8A57_03600; acetolactate synthase II small subunit: A8A57_20895.
  (S)-2-Acetolactate => (R)-2,3-Dihydroxy-3-methylbutanoate. (R)-2,3-Dihydroxy-3-methylbutanoate + NADP+ <=> (S)-2-Acetolactate + NADPH + H+ (R04439, EC 1.1.1.86). Catalysed by ketol-acid reductoisomerase: A8A57_20870.
  (R)-2,3-Dihydroxy-3-methylbutanoate => 3-Methyl-2-oxobutanoic acid. (R)-2,3-Dihydroxy-3-methylbutanoate <=> 3-Methyl-2-oxobutanoic acid + H2O (R04441, EC 4.2.1.9). Catalysed by dihydroxy-acid dehydratase: A8A57_20885.
  Pantetheine => Pantetheine 4'-phosphate. ATP + Pantetheine <=> ADP + Pantetheine 4'-phosphate (R02971, EC 2.7.1.33). Catalysed by type I pantothenate kinase: A8A57_01135.
  N-((R)-Pantothenoyl)-L-cysteine => (R)-4'-Phosphopantothenoyl-L-cysteine. ATP + N-((R)-Pantothenoyl)-L-cysteine <=> ADP + (R)-4'-Phosphopantothenoyl-L-cysteine (R04391, EC 2.7.1.33). Catalysed by type I pantothenate kinase: A8A57_01135.

## Modules complete in this genome
  Valine/isoleucine biosynthesis, pyruvate => valine / 2-oxobutanoate => isoleucine (M00019)
  Pantothenate biosynthesis, valine/L-aspartate => pantothenate (M00119)
  Coenzyme A biosynthesis, pantothenate => CoA (M00120)
